A KEGG organism pathway
Organism: Psychroflexus sp. ALD_RP9 (Prokaryotes > Bacteria > Bacteroidota > Psychroflexus)
Projected from a reference pathway through KEGG orthologs, so not all of it need apply to this organism.
Only part of this genome's gene assignments is listed here.

Reactions:
- 2-Hydroxy-5-methyl-cis,cis-muconic semialdehyde => 2-Hydroxy-5-methyl-cis,cis-muconate. 2-Hydroxy-5-methyl-cis,cis-muconic semialdehyde + NAD+ + H2O <=> 2-Hydroxy-5-methyl-cis,cis-muconate + NADH + H+ (R05353, EC 1.2.1.85). Catalysed by aminomuconate-semialdehyde/2-hydroxymuconate-6-semialdehyde dehydrogenase: IMZ30_02230.

The pathway described above: Xylene degradation - Psychroflexus sp. ALD_RP9
KEGG pathway psyd00622
Class: Metabolism > Xenobiotics biodegradation and metabolism
